# Solute transport > primary active transport > P-type ATPase superfamily > P4 family > phospholipid flippase complex > P4-type ATPase component ALA

Organism: Zea mays
Source: MapMan bin assignment (MapMan store resource 537)

Genes assigned to this bin (15):
LOC103638467 LOC100501310 LOC103638375 LOC103634601 LOC100193152 LOC103631301 LOC103630019 LOC100304270 Zm00001d025156 LOC103643332 LOC103641553 LOC103629310 LOC103650024 LOC103633369 LOC103643580

Identifier: 24.1.2.4.1.1
Parent bin: Solute transport > primary active transport > P-type ATPase superfamily > P4 family > phospholipid flippase complex
